Organism: Zea mays

Ligands in cell-cell communication lists:
1. A0A1D6GLS4: listed by PlantPhoneDB; from orthologs
2. A0A3L6DRV0: listed by PlantPhoneDB; from orthologs
3. A0A3L6EUV6: listed by PlantPhoneDB; from orthologs
4. A0A3L6FNT4: listed by PlantPhoneDB; from orthologs
5. B4G1Q6: listed by PlantPhoneDB; from orthologs
6. B6SJS2: listed by PlantPhoneDB; from orthologs
7. B6TS23: listed by PlantPhoneDB; from orthologs
8. LOC100501905: listed by PlantPhoneDB; from orthologs
9. Zm00001eb369410: listed by PlantPhoneDB; from orthologs

Receptor: LOC103649511